Protein modification > phosphorylation > protein serine/threonine phosphatase superfamily > PPM/PP2C Mn/Mg-dependent phosphatase families
Magnolia biondii, MapMan bin assignment (PLAZA 5.0)

Identifier: 18.4.25.2
Parent bin: Protein modification > phosphorylation > protein serine/threonine phosphatase superfamily
Child terms with annotated genes: Protein modification > phosphorylation > protein serine/threonine phosphatase superfamily > PPM/PP2C Mn/Mg-dependent phosphatase families > clade A phosphatase (6); Protein modification > phosphorylation > protein serine/threonine phosphatase superfamily > PPM/PP2C Mn/Mg-dependent phosphatase families > clade J phosphatase (1); Protein modification > phosphorylation > protein serine/threonine phosphatase superfamily > PPM/PP2C Mn/Mg-dependent phosphatase families > clade B phosphatase (6); Protein modification > phosphorylation > protein serine/threonine phosphatase superfamily > PPM/PP2C Mn/Mg-dependent phosphatase families > clade C phosphatase (8); Protein modification > phosphorylation > protein serine/threonine phosphatase superfamily > PPM/PP2C Mn/Mg-dependent phosphatase families > clade D phosphatase (4); Protein modification > phosphorylation > protein serine/threonine phosphatase superfamily > PPM/PP2C Mn/Mg-dependent phosphatase families > clade E phosphatase (5); Protein modification > phosphorylation > protein serine/threonine phosphatase superfamily > PPM/PP2C Mn/Mg-dependent phosphatase families > clade F phosphatase (7); Protein modification > phosphorylation > protein serine/threonine phosphatase superfamily > PPM/PP2C Mn/Mg-dependent phosphatase families > clade G phosphatase (DBP) (6); Protein modification > phosphorylation > protein serine/threonine phosphatase superfamily > PPM/PP2C Mn/Mg-dependent phosphatase families > clade H phosphatase (5); Protein modification > phosphorylation > protein serine/threonine phosphatase superfamily > PPM/PP2C Mn/Mg-dependent phosphatase families > clade I phosphatase (1)

Protein modification > phosphorylation > protein serine/threonine phosphatase superfamily > PPM/PP2C Mn/Mg-dependent phosphatase families > clade A phosphatase (6):
MBI01_g10135_MAGBIO MBI07_g23931_MAGBIO MBI17_g17490_MAGBIO MBI05_g35181_MAGBIO MBI06_g05055_MAGBIO MBI14_g43665_MAGBIO

Protein modification > phosphorylation > protein serine/threonine phosphatase superfamily > PPM/PP2C Mn/Mg-dependent phosphatase families > clade J phosphatase (1):
- MBI11_g09455_MAGBIO

Protein modification > phosphorylation > protein serine/threonine phosphatase superfamily > PPM/PP2C Mn/Mg-dependent phosphatase families > clade B phosphatase (6):
MBI03_g05512_MAGBIO, MBI03_g29105_MAGBIO, MBI06_g14324_MAGBIO, MBI15_g02581_MAGBIO, MBI15_g07346_MAGBIO, MBI15_g46231_MAGBIO

Protein modification > phosphorylation > protein serine/threonine phosphatase superfamily > PPM/PP2C Mn/Mg-dependent phosphatase families > clade C phosphatase (8):
- MBI04_g22957_MAGBIO
- MBI07_g31505_MAGBIO
- MBI14_g20111_MAGBIO
- MBI18_g03860_MAGBIO
- MBI18_g28918_MAGBIO
- MBI18_g28919_MAGBIO
- MBI18_g44303_MAGBIO
- MBI19_g29232_MAGBIO

Protein modification > phosphorylation > protein serine/threonine phosphatase superfamily > PPM/PP2C Mn/Mg-dependent phosphatase families > clade D phosphatase (4):
- MBI05_g00177_MAGBIO
- MBI06_g15028_MAGBIO
- MBI09_g19793_MAGBIO
- MBI18_g37567_MAGBIO

Protein modification > phosphorylation > protein serine/threonine phosphatase superfamily > PPM/PP2C Mn/Mg-dependent phosphatase families > clade E phosphatase (5):
- MBI14_g11790_MAGBIO
- MBI18_g23701_MAGBIO
- MBI02_g19255_MAGBIO
- MBI15_g18736_MAGBIO
- MBI19_g08246_MAGBIO

Protein modification > phosphorylation > protein serine/threonine phosphatase superfamily > PPM/PP2C Mn/Mg-dependent phosphatase families > clade F phosphatase (7):
MBI02_g19362_MAGBIO, MBI02_g35756_MAGBIO, MBI05_g39042_MAGBIO, MBI07_g38453_MAGBIO, MBI11_g09071_MAGBIO, MBI14_g10152_MAGBIO, MBI16_g09336_MAGBIO

Protein modification > phosphorylation > protein serine/threonine phosphatase superfamily > PPM/PP2C Mn/Mg-dependent phosphatase families > clade G phosphatase (DBP) (6):
- MBI15_g25664_MAGBIO
- MBI08_g37959_MAGBIO
- MBI05_g28695_MAGBIO
- MBI04_g08376_MAGBIO
- MBI18_g36463_MAGBIO
- MBI19_g32703_MAGBIO

Protein modification > phosphorylation > protein serine/threonine phosphatase superfamily > PPM/PP2C Mn/Mg-dependent phosphatase families > clade H phosphatase (5):
MBI06_g24639_MAGBIO, MBI06_g23033_MAGBIO, MBI01_g37974_MAGBIO, MBI16_g42516_MAGBIO, MBI15_g02088_MAGBIO

Protein modification > phosphorylation > protein serine/threonine phosphatase superfamily > PPM/PP2C Mn/Mg-dependent phosphatase families > clade I phosphatase (1):
- MBI15_g18231_MAGBIO
